# DNA damage response > nonhomologous end-joining (NHEJ) repair > KU-helicase-associated DNA exonuclease (WEX)

Organism: Sorghum bicolor
Source: MapMan bin assignment (PLAZA 5.0)

Genes assigned to this bin (1):
- LOC8080285 (Werner Syndrome-like exonuclease)

Identifier: 14.4.2
Parent bin: DNA damage response > nonhomologous end-joining (NHEJ) repair
